A KEGG organism pathway
Organism: Dechloromonas sp. HYN0024 (Prokaryotes > Bacteria > Betaproteobacteria > Dechloromonas)
Projected from a reference pathway through KEGG orthologs, so not all of it need apply to this organism.

[Reaction sequence 1]
(1) Catechol => 2-Hydroxymuconate semialdehyde. Catechol + Oxygen <=> 2-Hydroxymuconate semialdehyde (R00816, EC 1.13.11.2). Catalysed by catechol 2,3-dioxygenase: HYN24_14160, HYN24_14235.
(2) 2-Hydroxymuconate semialdehyde => 2-Hydroxymuconate. 2-Hydroxymuconate semialdehyde + NAD+ + H2O <=> 2-Hydroxymuconate + NADH + H+ (R02762, EC 1.2.1.85). Catalysed by aminomuconate-semialdehyde/2-hydroxymuconate-6-semialdehyde dehydrogenase: HYN24_14135, HYN24_14225.
(3) 2-Hydroxymuconate <=> gamma-Oxalocrotonate (R03966, EC 5.3.2.6). Catalysed by 4-oxalocrotonate tautomerase: HYN24_01820, HYN24_08050, HYN24_14120, HYN24_14190.
(4) gamma-Oxalocrotonate => 2-Hydroxy-2,4-pentadienoate. gamma-Oxalocrotonate <=> 2-Hydroxy-2,4-pentadienoate + CO2 (R02602, EC 4.1.1.77). Catalysed by 2-oxo-3-hexenedioate decarboxylase: dmpH (HYN24_14125), dmpH (HYN24_14195).
- Alternative to steps 2-4: 2-Hydroxymuconate semialdehyde => 2-Hydroxy-2,4-pentadienoate. 2-Hydroxy-2,4-pentadienoate + Formate <=> 2-Hydroxymuconate semialdehyde + H2O (R02604, EC 3.7.1.9). Catalysed by 2-hydroxymuconate-semialdehyde hydrolase: HYN24_14220.
(5) 2-Hydroxy-2,4-pentadienoate => 4-Hydroxy-2-oxopentanoate. 2-Hydroxy-2,4-pentadienoate + H2O <=> 4-Hydroxy-2-oxopentanoate (R02601, EC 4.2.1.80). Catalysed by 2-oxopent-4-enoate/cis-2-oxohex-4-enoate hydratase: dmpE (HYN24_14130), dmpE (HYN24_14215).
(6) 4-Hydroxy-2-oxopentanoate => Pyruvate + Acetaldehyde. Acetaldehyde + Pyruvate <=> 4-Hydroxy-2-oxopentanoate (R00750, EC 4.1.3.39). Catalysed by 4-hydroxy-2-oxovalerate/4-hydroxy-2-oxohexanoate aldolase: dmpG (HYN24_14110), dmpG (HYN24_14200).
(7) Acetaldehyde <=> Acetyl-CoA. Acetaldehyde + CoA + NAD+ <=> Acetyl-CoA + NADH + H+ (R00228, EC 1.2.1.10). Catalysed by acetaldehyde/propanal dehydrogenase: HYN24_14115, HYN24_14205.
(8) New starting compound: 4-Methylcatechol => 2-Hydroxy-5-methyl-cis,cis-muconic semialdehyde. 4-Methylcatechol + Oxygen <=> 2-Hydroxy-5-methyl-cis,cis-muconic semialdehyde (R05295, EC 1.13.11.2). Catalysed by catechol 2,3-dioxygenase: HYN24_14160, HYN24_14235.
(9) 2-Hydroxy-5-methyl-cis,cis-muconic semialdehyde => 2-Hydroxy-5-methyl-cis,cis-muconate. 2-Hydroxy-5-methyl-cis,cis-muconic semialdehyde + NAD+ + H2O <=> 2-Hydroxy-5-methyl-cis,cis-muconate + NADH + H+ (R05353, EC 1.2.1.85). Catalysed by aminomuconate-semialdehyde/2-hydroxymuconate-6-semialdehyde dehydrogenase: HYN24_14135, HYN24_14225.
(10) 2-Hydroxy-5-methyl-cis,cis-muconate <=> 2-Oxo-5-methyl-cis-muconate (R05389, EC 5.3.2.6). Catalysed by 4-oxalocrotonate tautomerase: HYN24_01820, HYN24_08050, HYN24_14120, HYN24_14190.
(11) 2-Oxo-5-methyl-cis-muconate => 2-Hydroxy-cis-hex-2,4-dienoate. 2-Oxo-5-methyl-cis-muconate <=> 2-Hydroxy-cis-hex-2,4-dienoate + CO2 (R05374, EC 4.1.1.77). Catalysed by 2-oxo-3-hexenedioate decarboxylase: dmpH.
- Alternative to steps 9-11: 2-Hydroxy-5-methyl-cis,cis-muconic semialdehyde => 2-Hydroxy-cis-hex-2,4-dienoate. 2-Hydroxy-5-methyl-cis,cis-muconic semialdehyde + H2O <=> Formate + 2-Hydroxy-cis-hex-2,4-dienoate (R05865, EC 3.7.1.9). Catalysed by 2-hydroxymuconate-semialdehyde hydrolase: HYN24_14220.
(12) 2-Hydroxy-cis-hex-2,4-dienoate => 4-Hydroxy-2-oxohexanoic acid. 2-Hydroxy-cis-hex-2,4-dienoate + H2O <=> 4-Hydroxy-2-oxohexanoic acid (R05864, EC 4.2.1.132). Catalysed by 2-oxopent-4-enoate/cis-2-oxohex-4-enoate hydratase: dmpE.
(13) 4-Hydroxy-2-oxohexanoic acid => Pyruvate + Propanal. Propanal + Pyruvate <=> 4-Hydroxy-2-oxohexanoic acid (R05298, EC 4.1.3.43). Catalysed by 4-hydroxy-2-oxovalerate/4-hydroxy-2-oxohexanoate aldolase: dmpG.
(14) Propanal <=> Propanoyl-CoA. Propanal + NAD+ + CoA <=> Propanoyl-CoA + NADH + H+ (R09097, EC 1.2.1.87). Catalysed by acetaldehyde/propanal dehydrogenase: HYN24_14115, HYN24_14205.

[Further reactions]
- 2,3-Dihydroxytoluene => 2-Hydroxy-6-keto-2,4-heptadienoate. 2,3-Dihydroxytoluene + Oxygen <=> 2-Hydroxy-6-keto-2,4-heptadienoate (R04089, EC 1.13.11.2). Catalysed by catechol 2,3-dioxygenase: HYN24_14160, HYN24_14235.

Name of this pathway: Xylene degradation - Dechloromonas sp. HYN0024
KEGG pathway dey00622
Class: Metabolism > Xenobiotics biodegradation and metabolism

[Modules complete in this genome]
- Catechol meta-cleavage, catechol => acetyl-CoA / 4-methylcatechol => propanoyl-CoA (M00569)
